Organism: Geodermatophilaceae bacterium NBWT11, genome GCA_014218215.1 (Actinomycetota); 8 of 12 orthologous groups of one pathway present.

- MenF, Isochorismate synthase (COG1169; EC 5.4.4.2): F1C76_05915 (QNG36186.1, 419 aa)
- MenD, 2-succinyl-5-enolpyruvyl-6-hydroxy-3-cyclohexene-1-carboxylate synthase (COG1165; EC 2.2.1.9): F1C76_05930 (QNG36189.1, 586 aa)
- MenH, 2-succinyl-6-hydroxy-2,4-cyclohexadiene-1-carboxylate synthase (COG0596; EC 4.2.99.20): F1C76_00045 (QNG35221.1, 285 aa), F1C76_01515 (QNG35460.1, 362 aa), F1C76_01840 (QNG35514.1, 265 aa), F1C76_01875 (QNG35521.1, 279 aa), F1C76_03095 (QNG35716.1, 325 aa), F1C76_03900 (QNG35849.1, 278 aa), F1C76_04475 (QNG35943.1, 277 aa), F1C76_04520 (QNG39011.1, 320 aa), F1C76_05330 (QNG36086.1, 394 aa), F1C76_06480 (QNG36283.1, 302 aa), F1C76_06720 (QNG36319.1, 257 aa), F1C76_07460 (QNG36445.1, 496 aa), F1C76_07595 (QNG36470.1, 242 aa), F1C76_07745 (QNG39091.1, 251 aa), F1C76_08025 (QNG36542.1, 276 aa), F1C76_09665 (QNG39135.1, 287 aa), F1C76_10420 (QNG36946.1, 399 aa), F1C76_11565 (QNG39182.1, 292 aa), F1C76_12790 (QNG37338.1, 313 aa), F1C76_15085 (QNG37726.1, 248 aa), F1C76_15100 (QNG37729.1, 295 aa), F1C76_15305 (QNG37766.1, 437 aa), F1C76_15405 (QNG37783.1, 252 aa), F1C76_15680 (QNG37829.1, 299 aa), F1C76_16520 (QNG37969.1, 277 aa), F1C76_17770 (QNG38169.1, 232 aa), F1C76_18200 (QNG38243.1, 340 aa), F1C76_20660 (QNG38634.1, 232 aa), F1C76_21455 (QNG38758.1, 418 aa), F1C76_21510 (QNG38767.1, 358 aa)
- MenE/FadK, O-succinylbenzoic acid-CoA ligase (COG0318; EC 6.2.1.26): F1C76_00760 (QNG35332.1, 512 aa), F1C76_02330 (QNG35596.1, 509 aa), F1C76_02565 (QNG35636.1, 520 aa), F1C76_05605 (QNG39033.1, 516 aa), F1C76_05940 (QNG36190.1, 405 aa), F1C76_06035 (QNG39045.1, 525 aa), F1C76_06885 (QNG36348.1, 436 aa), F1C76_07675 (QNG36484.1, 511 aa), F1C76_07765 (QNG36496.1, 502 aa), F1C76_10765 (QNG37008.1, 525 aa), F1C76_10770 (QNG37009.1, 565 aa), F1C76_11115 (QNG37063.1, 564 aa), F1C76_11125 (QNG37065.1, 533 aa), F1C76_11180 (QNG37076.1, 537 aa), F1C76_11770 (QNG37179.1, 534 aa), F1C76_11960 (QNG37210.1, 513 aa), F1C76_13115 (QNG37398.1, 510 aa), F1C76_13155 (QNG37406.1, 553 aa), F1C76_13835 (QNG37521.1, 548 aa), F1C76_15710 (QNG37834.1, 577 aa), F1C76_15740 (QNG37840.1, 520 aa), F1C76_20250 (QNG39422.1, 511 aa), F1C76_20405 (QNG38592.1, 533 aa), F1C76_21975 (QNG38846.1, 538 aa), F1C76_22020 (QNG38854.1, 260 aa), F1C76_22025 (QNG38855.1, 438 aa), F1C76_22035 (QNG38857.1, 583 aa)
- MenB, 1,4-dihydroxy-2-naphthoyl-CoA synthase (COG0447; EC 4.1.3.36): F1C76_12100 (QNG37230.1, 314 aa), F1C76_20260 (QNG39423.1, 264 aa)
- FadM, 1,4-dihydroxy-2-naphthoyl-CoA hydrolase (COG0824; EC 3.1.2.28): F1C76_12940 (QNG37367.1, 129 aa), F1C76_16890 (QNG38030.1, 141 aa), F1C76_17865 (QNG39349.1, 137 aa)
- MenA, 1,4-dihydroxy-2-naphthoate polyprenyltransferase (COG1575; EC 2.5.1.74): F1C76_05945 (QNG36191.1, 289 aa)
- Add, 6-amino-6-deoxyfutalosine deaminase (COG1816; EC 3.5.4.40): F1C76_05075 (QNG36040.1, 352 aa)
Not found in this genome: MenC (COG1441), MqnA (COG1427), MtnN (COG0775), MqnD (COG2107)

Pathway or system: Menaquinone biosynthesis.
